One subsystem of EMBL GEMs Rhodopirellula baltica SH 1, a genome-scale metabolic model of Rhodopirellula baltica SH 1: 54 reactions and 2 genes.
The model file names no subsystems; reactions are grouped by the subsystem or pathway that their identifiers have in BiGG, VMH, KEGG or MetaCyc, so a group may be only a fragment of its pathway.

1. 3 hydroxyphenylacetic acid transport via diffusion extracellular to periplasm
   3 Hydroxyphenylacetic acid [extracellular space] ⇌ 3 Hydroxyphenylacetic acid [periplasm]
   Genes: NP_868724.1

2. LalaDgluMdap (tripeptide) transport via diffusion (extracellular to periplasm)
   L-alanine-D-glutamate-meso-2,6-diaminoheptanedioate [extracellular space] ⇌ L-alanine-D-glutamate-meso-2,6-diaminoheptanedioate [periplasm]

3. 4-hydroxy-benzyl alcohol transport via diffusion (extracellular to periplasm)
   4-Hydroxy-benzyl alcohol [extracellular space] ⇌ 4-Hydroxy-benzyl alcohol [periplasm]
   Genes: NP_867347.1

4. LalaDgluMdapDala (pentapeptide) transport via diffusion (extracellular to periplasm)
   L-alanine-D-glutamate-meso-2,6-diaminoheptanedioate-D-alanine [extracellular space] ⇌ L-alanine-D-glutamate-meso-2,6-diaminoheptanedioate-D-alanine [periplasm]

5. N-acetylmuramate transport via diffusion (extracellular to periplasm)
   N-Acetylmuramate [extracellular space] → N-Acetylmuramate [periplasm]

6. Acetate transport via diffusion (extracellular to periplasm)
   Acetate [extracellular space] ⇌ Acetate [periplasm]
   Genes: NP_867347.1

7. Arsenite transport via diffusion (extracellular to periplasm)
   Arsenite [extracellular space] ⇌ Arsenite [periplasm]

8. Butyrate transport via diffusion (extracellular to periplasm)
   Butyrate (n-C4:0) [extracellular space] ⇌ Butyrate (n-C4:0) [periplasm]
   Genes: NP_867347.1

9. Calcium (Ca+2) transport via diffusion (extracellular to periplasm), EC 3.6.3.8
   Calcium [extracellular space] ⇌ Calcium [periplasm]
   Genes: NP_867347.1

10. Cadmium (Cd+2) transport via diffusion (extracellular to periplasm)
   Cadmium [extracellular space] ⇌ Cadmium [periplasm]
   Genes: NP_867347.1

11. Chloride (Cl-1) transport via diffusion (extracellular to periplasm)
   Chloride [extracellular space] ⇌ Chloride [periplasm]
   Genes: NP_867347.1

12. CO2 transport via diffusion (extracellular to periplasm)
   CO2 [extracellular space] ⇌ CO2 [periplasm]
   Genes: NP_867347.1

13. Cobalt (Co+2) transport via diffusion (extracellular to periplasm)
   Co2+ [extracellular space] ⇌ Co2+ [periplasm]
   Genes: NP_867347.1

14. Copper (Cu+2) transport via diffusion (extracellular to periplasm)
   Cu2+ [extracellular space] ⇌ Cu2+ [periplasm]
   Genes: NP_867347.1

15. D-arabinose transport via diffusion (extracellular to periplasm)
   D Arabinose [extracellular space] ⇌ D Arabinose [periplasm]
   Genes: NP_868724.1

16. Ethanol transport via diffusion (extracellular to periplasm)
   Ethanol [extracellular space] ⇌ Ethanol [periplasm]
   Genes: NP_867347.1

17. Iron (II) transport via diffusion (extracellular to periplasm)
   Fe2+ [extracellular space] ⇌ Fe2+ [periplasm]
   Genes: NP_867347.1

18. Iron (III) transport via diffusion (extracellular to periplasm)
   Fe3+ [extracellular space] ⇌ Fe3+ [periplasm]
   Genes: NP_867347.1

19. Formate transport via diffusion (extracellular to periplasm)
   Formate [extracellular space] ⇌ Formate [periplasm]
   Genes: NP_867347.1

20. L-fucose transport via diffusion (extracellular to periplasm)
   L-Fucose [extracellular space] ⇌ L-Fucose [periplasm]

21. D-glucose 1-phosphate transport via diffusion
   D-Glucose 1-phosphate [extracellular space] ⇌ D-Glucose 1-phosphate [periplasm]

22. D-galactose 1-phosphate transport via diffusion (extracellular to periplasm)
   Alpha-D-Galactose 1-phosphate [extracellular space] ⇌ Alpha-D-Galactose 1-phosphate [periplasm]

23. L-galactonate transport via diffusion (extracellular to periplasm)
   L-Galactonate [extracellular space] ⇌ L-Galactonate [periplasm]

24. D-glucuronat transport via diffusion (extracellular to periplasm)
   D-Glucuronate [extracellular space] ⇌ D-Glucuronate [periplasm]
   Genes: NP_867347.1

25. Glycerol transport via diffusion (extracellular to periplasm)
   Glycerol [extracellular space] ⇌ Glycerol [periplasm]
   Genes: NP_867347.1

26. H2O transport via diffusion (extracellular to periplasm)
   H2O [extracellular space] ⇌ H2O [periplasm]
   Genes: NP_867347.1 (can also be spontaneous)

27. H2s transport via diffusion (extracellular to periplasm)
   Hydrogen sulfide [extracellular space] ⇌ Hydrogen sulfide [periplasm]

28. Hydrogen transport via diffusion (extracellular to periplasm)
   H2 [extracellular space] ⇌ H2 [periplasm]
   Genes: NP_867347.1

29. Proton transport via diffusion (extracellular to periplasm)
   H+ [extracellular space] ⇌ H+ [periplasm]
   Genes: NP_867347.1

30. Hypoxanthine transport via diffusion (extracellular to periplasm)
   Hypoxanthine [extracellular space] ⇌ Hypoxanthine [periplasm]
   Genes: NP_867347.1

31. L-isoleucine transport via diffusion (extracellular to periplasm)
   L-Isoleucine [extracellular space] ⇌ L-Isoleucine [periplasm]
   Genes: NP_867347.1

32. Inositol transport via diffusion (extracellular to periplasm)
   Myo-Inositol [extracellular space] ⇌ Myo-Inositol [periplasm]

33. Potassium transport via diffusion (extracellular to periplasm)
   Potassium [extracellular space] ⇌ Potassium [periplasm]
   Genes: NP_867347.1

34. L-leucine transport via diffusion (extracellular to periplasm)
   L-Leucine [extracellular space] ⇌ L-Leucine [periplasm]
   Genes: NP_867347.1

35. Methanol transport via diffusion (extracellular to periplasm)
   Methanol [extracellular space] ⇌ Methanol [periplasm]
   Genes: NP_867347.1

36. Magnesium (Mg+2) transport via diffusion (extracellular to periplasm)
   Magnesium [extracellular space] ⇌ Magnesium [periplasm]
   Genes: NP_867347.1

37. Manganese (Mn+2) transport via diffusion (extracellular to periplasm)
   Mn2+ [extracellular space] ⇌ Mn2+ [periplasm]
   Genes: NP_867347.1

38. Methanesulfonate transport via diffusion (extracellular to periplasm)
   Methanesulfonate [extracellular space] ⇌ Methanesulfonate [periplasm]
   Genes: NP_867347.1

39. Sodium transport via diffusion (extracellular to periplasm)
   Sodium [extracellular space] ⇌ Sodium [periplasm]
   Genes: NP_867347.1

40. Ammonia transport via diffusion (extracellular to periplasm)
   Ammonium [extracellular space] ⇌ Ammonium [periplasm]
   Genes: NP_867347.1 (can also be spontaneous)

41. Nickel transport via diffusion (extracellular to periplasm)
   Nickel [extracellular space] ⇌ Nickel [periplasm]
   Genes: NP_867347.1

42. Nitrite transport via diffusion (extracellular to periplasm)
   Nitrite [extracellular space] ⇌ Nitrite [periplasm]
   Genes: NP_867347.1

43. Nitrate transport via diffusion (extracellular to periplasm)
   Nitrate [extracellular space] ⇌ Nitrate [periplasm]
   Genes: NP_867347.1

44. Phosphate transport via diffusion (extracellular to periplasm)
   Phosphate [extracellular space] ⇌ Phosphate [periplasm]
   Genes: NP_867347.1

45. Propionate transport via diffusion
   Propionate (n-C3:0) [extracellular space] ⇌ Propionate (n-C3:0) [periplasm]
   Genes: NP_867347.1

46. Pyruvate transport via diffusion (extracellular to periplasm)
   Pyruvate [extracellular space] ⇌ Pyruvate [periplasm]
   Genes: NP_867347.1

47. Ribose transport via diffusion (extracellular to periplasm)
   D-Ribose [extracellular space] ⇌ D-Ribose [periplasm]

48. Sulfite transport via diffusion (extracellular to periplasm)
   Sulfite [extracellular space] ⇌ Sulfite [periplasm]
   Genes: NP_867347.1

49. Sulfate transport via diffusion (extracellular to periplasm)
   Sulfate [extracellular space] ⇌ Sulfate [periplasm]
   Genes: NP_867347.1

50. Sulfoaceate transport via diffusion (extracellular to periplasm)
   Sulfoacetate [extracellular space] ⇌ Sulfoacetate [periplasm]
   Genes: NP_867347.1

51. Taurine transport via diffusion (extracellular to periplasm)
   Taurine [extracellular space] ⇌ Taurine [periplasm]
   Genes: NP_867347.1

52. Thiosulfate transport via diffusion (extracellular to periplasm)
   Thiosulfate [extracellular space] ⇌ Thiosulfate [periplasm]
   Genes: NP_867347.1

53. D-xylose transport via diffusion (extracellular to periplasm)
   D-Xylose [extracellular space] ⇌ D-Xylose [periplasm]

54. Zinc (Zn+2) transport via diffusion (extracellular to periplasm)
   Zinc [extracellular space] ⇌ Zinc [periplasm]
   Genes: NP_867347.1

Subsystem: Transport, Outer Membrane Porin